Organism: Triticum dicoccoides
Source: MapMan bin assignment (PLAZA 5.0)

Genes assigned to this bin (10):
LOC119355223 LOC119295380 LOC119328107 LOC119336615 LOC119322794 TRIDC7AG045120 LOC119363182 LOC119364350 TRIDC7BG036920 LOC119286377

MapMan bin: Protein modification > phosphorylation > TKL protein kinase superfamily > protein kinase (Crinkly-like)
Identifier: 18.4.1.26
Parent bin: Protein modification > phosphorylation > TKL protein kinase superfamily
